Fatty acid synthesis in Lactobacillus vaginalis ERR2221166
Subsystem of AGORA2 Lactobacillus vaginalis ERR2221166, a genome-scale metabolic model of Lactobacillus vaginalis ERR2221166, version 2.01. It holds 107 reactions and 10 genes.
Reactions are grouped by the subsystem they have in other AGORA2 strains.

1. 2-methylpropionyl-ACPmalonyl-[acyl-carrier-protein] C-acyltransferase (decarboxylating) (3OAS2M3), EC 2.3.1.41
   2-methylpropionyl-ACP,isobutyryl-ACP + H+ + Malonyl-[acyl-carrier protein] -> 4-methyl-3-oxo-pentanoyl-ACP + acyl carrier protein + CO2  (cytoplasm)
   Genes: ERR2221166.contigs.RAST.CDS.1187 and ERR2221166.contigs.RAST.CDS.1191

2. 4-methyl-3-oxo-pentanoyl-ACPNADP+ oxidoreductase (3OAR4M5), EC 1.1.1.100
   4-methyl-3-oxo-pentanoyl-ACP + H+ + NADPH <-> 4-methyl-3-hydroxy-pentanoyl-ACP + NADP+  (cytoplasm)
   Genes: ERR2221166.contigs.RAST.CDS.1188 or ERR2221166.contigs.RAST.CDS.632

3. 3-methylbutanoyl-ACPmalonyl-[acyl-carrier-protein] C-acyltransferase (decarboxylating) (3OAS3M4), EC 2.3.1.41
   3-methylbutanoyl-ACP,isovaleryl-ACP + H+ + Malonyl-[acyl-carrier protein] -> 5-methyl-3-oxo-hexanoyl-ACP + acyl carrier protein + CO2  (cytoplasm)
   Genes: ERR2221166.contigs.RAST.CDS.1187 and ERR2221166.contigs.RAST.CDS.1191

4. 5-methyl-3-oxo-hexanoyl-ACPNADP+ oxidoreductase (3OAR5M6), EC 1.1.1.100
   5-methyl-3-oxo-hexanoyl-ACP + H+ + NADPH <-> 5-methyl-3-hydroxy-hexanoyl-ACP + NADP+  (cytoplasm)
   Genes: ERR2221166.contigs.RAST.CDS.632 or ERR2221166.contigs.RAST.CDS.1188

5. 5-methyl-3-hydroxy-hexanoyl-ACP hydro-lyase (3HAD5M6), EC 4.2.1.59
   5-methyl-3-hydroxy-hexanoyl-ACP -> 5-methyl-trans-hex-2-enoyl-ACP + H2O  (cytoplasm)

6. 5-methyl-trans-hex-2-enoyl-ACPNAD+ oxidoreductase (A-specific) (EAR5M6x), EC 1.3.1.9
   5-methyl-trans-hex-2-enoyl-ACP + H+ + NADH -> 5-methyl-hexanoyl-ACP + NAD+  (cytoplasm)
   Genes: ERR2221166.contigs.RAST.CDS.1181

7. 5-methyl-hexanoyl-ACPmalonyl-[acyl-carrier-protein] C-acyltransferase (decarboxylating) (3OAS5M6), EC 2.3.1.41
   5-methyl-hexanoyl-ACP + H+ + Malonyl-[acyl-carrier protein] -> 7-methyl-3-oxo-octanoyl-ACP + acyl carrier protein + CO2  (cytoplasm)
   Genes: ERR2221166.contigs.RAST.CDS.1191 and ERR2221166.contigs.RAST.CDS.1187

8. 7-methyl-3-oxo-octanoyl-ACPNADP+ oxidoreductase (3OAR7M8), EC 1.1.1.100
   7-methyl-3-oxo-octanoyl-ACP + H+ + NADPH <-> 7-methyl-3-hydroxy-octanoyl-ACP + NADP+  (cytoplasm)
   Genes: ERR2221166.contigs.RAST.CDS.1188 or ERR2221166.contigs.RAST.CDS.632

9. 7-methyl-3-hydroxy-octanoyl-ACP hydro-lyase (3HAD7M8), EC 4.2.1.59
   7-methyl-3-hydroxy-octanoyl-ACP -> 7-methyl-trans-oct-2-enoyl-ACP + H2O  (cytoplasm)

10. 7-methyl-trans-oct-2-enoyl-ACPNAD+ oxidoreductase (A-specific) (EAR7M8x), EC 1.3.1.9
   7-methyl-trans-oct-2-enoyl-ACP + H+ + NADH -> 7-methyl-octanoyl-ACP + NAD+  (cytoplasm)
   Genes: ERR2221166.contigs.RAST.CDS.1181

11. 7-methyl-octanoyl-ACPmalonyl-[acyl-carrier-protein] C-acyltransferase (decarboxylating) (3OAS7M8), EC 2.3.1.41
   7-methyl-octanoyl-ACP + H+ + Malonyl-[acyl-carrier protein] -> 9-methyl-3-oxo-decanoyl-ACP + acyl carrier protein + CO2  (cytoplasm)
   Genes: ERR2221166.contigs.RAST.CDS.1191 and ERR2221166.contigs.RAST.CDS.1187

12. 9-methyl-3-oxo-decanoyl-ACPNADP+ oxidoreductase (3OAR9M10), EC 1.1.1.100
   9-methyl-3-oxo-decanoyl-ACP + H+ + NADPH <-> 9-methyl-3-hydroxy-decanoyl-ACP + NADP+  (cytoplasm)
   Genes: ERR2221166.contigs.RAST.CDS.1188 or ERR2221166.contigs.RAST.CDS.632

13. 9-methyl-3-hydroxy-decanoyl-ACP hydro-lyase (3HAD9M10), EC 4.2.1.59
   9-methyl-3-hydroxy-decanoyl-ACP -> 9-methyl-trans-dec-2-enoyl-ACP + H2O  (cytoplasm)

14. 9-methyl-trans-dec-2-enoyl-ACPNAD+ oxidoreductase (A-specific) (EAR9M10x), EC 1.3.1.9
   9-methyl-trans-dec-2-enoyl-ACP + H+ + NADH -> 9-methyl-decanoyl-ACP + NAD+  (cytoplasm)
   Genes: ERR2221166.contigs.RAST.CDS.1181

15. 9-methyl-decanoyl-ACPmalonyl-[acyl-carrier-protein] C-acyltransferase (decarboxylating) (3OAS9M10), EC 2.3.1.41
   9-methyl-decanoyl-ACP + H+ + Malonyl-[acyl-carrier protein] -> 11-methyl-3-oxo-dodecanoyl-ACP + acyl carrier protein + CO2  (cytoplasm)
   Genes: ERR2221166.contigs.RAST.CDS.1187 and ERR2221166.contigs.RAST.CDS.1191

16. 11-methyl-3-oxo-dodecanoyl-ACPNADP+ oxidoreductase (3OAR11M12), EC 1.1.1.100
   11-methyl-3-oxo-dodecanoyl-ACP + H+ + NADPH <-> 11-methyl-3-hydroxy-dodecanoyl-ACP + NADP+  (cytoplasm)
   Genes: ERR2221166.contigs.RAST.CDS.632 or ERR2221166.contigs.RAST.CDS.1188

17. 11-methyl-3-hydroxy-dodecanoyl-ACP hydro-lyase (3HAD11M12), EC 4.2.1.59
   11-methyl-3-hydroxy-dodecanoyl-ACP -> 11-methyl-trans-dodec-2-enoyl-ACP + H2O  (cytoplasm)

18. 11-methyl-trans-dodec-2-enoyl-ACPNAD+ oxidoreductase (A-specific) (EAR11M12x), EC 1.3.1.9
   11-methyl-trans-dodec-2-enoyl-ACP + H+ + NADH -> 11-methyl-dodecanoyl-ACP + NAD+  (cytoplasm)
   Genes: ERR2221166.contigs.RAST.CDS.1181

19. 11-methyl-dodecanoyl-ACPmalonyl-[acyl-carrier-protein] C-acyltransferase (decarboxylating) (3OAS11M12), EC 2.3.1.41
   11-methyl-dodecanoyl-ACP + H+ + Malonyl-[acyl-carrier protein] -> 13-methyl-3-oxo-tetra-decanoyl-ACP + acyl carrier protein + CO2  (cytoplasm)
   Genes: ERR2221166.contigs.RAST.CDS.1191 and ERR2221166.contigs.RAST.CDS.1187

20. 13-methyl-3-oxo-tetra-decanoyl-ACPNADP+ oxidoreductase (3OAR13M14), EC 1.1.1.100
   13-methyl-3-oxo-tetra-decanoyl-ACP + H+ + NADPH <-> 13-methyl-3-hydroxy-tetra-decanoyl-ACP + NADP+  (cytoplasm)
   Genes: ERR2221166.contigs.RAST.CDS.1188 or ERR2221166.contigs.RAST.CDS.632

21. 13-methyl-3-hydroxy-tetra-decanoyl-ACP hydro-lyase (3HAD13M14), EC 4.2.1.59
   13-methyl-3-hydroxy-tetra-decanoyl-ACP -> 13-methyl-trans-tetra-dec-2-enoyl-ACP + H2O  (cytoplasm)

22. 13-methyl-trans-tetra-dec-2-enoyl-ACPNAD+ oxidoreductase (A-specific) (EAR13M14x), EC 1.3.1.9
   13-methyl-trans-tetra-dec-2-enoyl-ACP + H+ + NADH -> 13-methyl-tetra-decanoyl-ACP + NAD+  (cytoplasm)
   Genes: ERR2221166.contigs.RAST.CDS.1181

23. 13-methyl-tetra-decanoyl-ACPmalonyl-[acyl-carrier-protein] C-acyltransferase (decarboxylating) (3OAS13M14), EC 2.3.1.41
   13-methyl-tetra-decanoyl-ACP + H+ + Malonyl-[acyl-carrier protein] -> 15-methyl-3-oxo-hexa-decanoyl-ACP + acyl carrier protein + CO2  (cytoplasm)
   Genes: ERR2221166.contigs.RAST.CDS.1191 and ERR2221166.contigs.RAST.CDS.1187

24. 15-methyl-3-oxo-hexa-decanoyl-ACPNADP+ oxidoreductase (3OAR15M16), EC 1.1.1.100
   15-methyl-3-oxo-hexa-decanoyl-ACP + H+ + NADPH <-> 15-methyl-3-hydroxy-hexa-decanoyl-ACP + NADP+  (cytoplasm)
   Genes: ERR2221166.contigs.RAST.CDS.632 or ERR2221166.contigs.RAST.CDS.1188

25. 15-methyl-3-hydroxy-hexa-decanoyl-ACP hydro-lyase (3HAD15M16), EC 4.2.1.59
   15-methyl-3-hydroxy-hexa-decanoyl-ACP -> 15-methyl-trans-hexa-dec-2-enoyl-ACP + H2O  (cytoplasm)

26. 15-methyl-trans-hexa-dec-2-enoyl-ACPNAD+ oxidoreductase (A-specific) (EAR15M16x), EC 1.3.1.9
   15-methyl-trans-hexa-dec-2-enoyl-ACP + H+ + NADH -> 15-methyl-hexa-decanoyl-ACP + NAD+  (cytoplasm)
   Genes: ERR2221166.contigs.RAST.CDS.1181

27. 4-methyl-3-oxo-hexanoyl-ACPmalonyl-[acyl-carrier-protein] C-acyltransferase (decarboxylating) (3OAS4M3O6), EC 2.3.1.41
   2-methylbutanoyl-ACP,2-methylbutyryl-ACP + H+ + Malonyl-[acyl-carrier protein] -> 4-methyl-3-oxo-hexanoyl-ACP + acyl carrier protein + CO2  (cytoplasm)
   Genes: ERR2221166.contigs.RAST.CDS.1187 and ERR2221166.contigs.RAST.CDS.1191

28. 4-methyl-3-oxo-hexanoyl-ACPNADP+ oxidoreductase (3OAR4M6), EC 1.1.1.100
   4-methyl-3-oxo-hexanoyl-ACP + H+ + NADPH <-> 4-methyl-3-hydroxy-hexanoyl-ACP + NADP+  (cytoplasm)
   Genes: ERR2221166.contigs.RAST.CDS.632 or ERR2221166.contigs.RAST.CDS.1188

29. 4-methyl-3-hydroxy-hexanoyl-ACP hydro-lyase (3HAD4M6), EC 4.2.1.59
   4-methyl-3-hydroxy-hexanoyl-ACP -> 4-methyl-trans-hex-2-enoyl-ACP + H2O  (cytoplasm)

30. 4-methyl-trans-hex-2-enoyl-ACPNAD+ oxidoreductase (A-specific) (EAR4M6x), EC 1.3.1.9
   4-methyl-trans-hex-2-enoyl-ACP + H+ + NADH -> 4-methyl-hexanoyl-ACP + NAD+  (cytoplasm)
   Genes: ERR2221166.contigs.RAST.CDS.1181

31. 4-methyl-hexanoyl-ACPmalonyl-[acyl-carrier-protein] C-acyltransferase (decarboxylating) (3OAS4M6), EC 2.3.1.41
   4-methyl-hexanoyl-ACP + H+ + Malonyl-[acyl-carrier protein] -> 6-methyl-3-oxo-octanoyl-ACP + acyl carrier protein + CO2  (cytoplasm)
   Genes: ERR2221166.contigs.RAST.CDS.1187 and ERR2221166.contigs.RAST.CDS.1191

32. 6-methyl-3-oxo-octanoyl-ACPNADP+ oxidoreductase (3OAR6M8), EC 1.1.1.100
   6-methyl-3-oxo-octanoyl-ACP + H+ + NADPH <-> 6-methyl-3-hydroxy-octanoyl-ACP + NADP+  (cytoplasm)
   Genes: ERR2221166.contigs.RAST.CDS.632 or ERR2221166.contigs.RAST.CDS.1188

33. 6-methyl-3-hydroxy-octanoyl-ACP hydro-lyase (3HAD6M8), EC 4.2.1.59
   6-methyl-3-hydroxy-octanoyl-ACP -> 6-methyl-trans-oct-2-enoyl-ACP + H2O  (cytoplasm)

34. 6-methyl-trans-oct-2-enoyl-ACPNAD+ oxidoreductase (A-specific) (EAR6M8x), EC 1.3.1.9
   6-methyl-trans-oct-2-enoyl-ACP + H+ + NADH -> 6-methyl-octanoyl-ACP + NAD+  (cytoplasm)
   Genes: ERR2221166.contigs.RAST.CDS.1181

35. 6-methyl-octanoyl-ACPmalonyl-[acyl-carrier-protein] C-acyltransferase (decarboxylating) (3OAS6M8), EC 2.3.1.41
   6-methyl-octanoyl-ACP + H+ + Malonyl-[acyl-carrier protein] -> 8-methyl-3-oxo-decanoyl-ACP + acyl carrier protein + CO2  (cytoplasm)
   Genes: ERR2221166.contigs.RAST.CDS.1191 and ERR2221166.contigs.RAST.CDS.1187

36. 8-methyl-3-oxo-decanoyl-ACPNADP+ oxidoreductase (3OAR8M10), EC 1.1.1.100
   8-methyl-3-oxo-decanoyl-ACP + H+ + NADPH <-> 8-methyl-3-hydroxy-decanoyl-ACP + NADP+  (cytoplasm)
   Genes: ERR2221166.contigs.RAST.CDS.1188 or ERR2221166.contigs.RAST.CDS.632

37. 8-methyl-3-hydroxy-decanoyl-ACP hydro-lyase (3HAD8M10), EC 4.2.1.59
   8-methyl-3-hydroxy-decanoyl-ACP -> 8-methyl-trans-dec-2-enoyl-ACP + H2O  (cytoplasm)

38. 8-methyl-trans-dec-2-enoyl-ACPNAD+ oxidoreductase (A-specific) (EAR8M10x), EC 1.3.1.9
   8-methyl-trans-dec-2-enoyl-ACP + H+ + NADH -> 8-methyl-decanoyl-ACP + NAD+  (cytoplasm)
   Genes: ERR2221166.contigs.RAST.CDS.1181

39. 8-methyl-decanoyl-ACPmalonyl-[acyl-carrier-protein] C-acyltransferase (decarboxylating) (3OAS8M10), EC 2.3.1.41
   8-methyl-decanoyl-ACP + H+ + Malonyl-[acyl-carrier protein] -> 10-methyl-3-oxo-dodecanoyl-ACP + acyl carrier protein + CO2  (cytoplasm)
   Genes: ERR2221166.contigs.RAST.CDS.1187 and ERR2221166.contigs.RAST.CDS.1191

40. 10-methyl-3-oxo-dodecanoyl-ACPNADP+ oxidoreductase (3OAR10M12), EC 1.1.1.100
   10-methyl-3-oxo-dodecanoyl-ACP + H+ + NADPH <-> 10-methyl-3-hydroxy-dodecanoyl-ACP + NADP+  (cytoplasm)
   Genes: ERR2221166.contigs.RAST.CDS.1188 or ERR2221166.contigs.RAST.CDS.632

41. 10-methyl-3-hydroxy-dodecanoyl-ACP hydro-lyase (3HAD10M12), EC 4.2.1.59
   10-methyl-3-hydroxy-dodecanoyl-ACP -> 10-methyl-trans-dodec-2-enoyl-ACP + H2O  (cytoplasm)

42. 10-methyl-trans-dodec-2-enoyl-ACPNAD+ oxidoreductase (A-specific) (EAR10M12x), EC 1.3.1.9
   10-methyl-trans-dodec-2-enoyl-ACP + H+ + NADH -> 10-methyl-dodecanoyl-ACP + NAD+  (cytoplasm)
   Genes: ERR2221166.contigs.RAST.CDS.1181

43. 10-methyl-dodecanoyl-ACPmalonyl-[acyl-carrier-protein] C-acyltransferase (decarboxylating) (3OAS10M12), EC 2.3.1.41
   10-methyl-dodecanoyl-ACP + H+ + Malonyl-[acyl-carrier protein] -> 12-methyl-3-oxo-tetra-decanoyl-ACP + acyl carrier protein + CO2  (cytoplasm)
   Genes: ERR2221166.contigs.RAST.CDS.1187 and ERR2221166.contigs.RAST.CDS.1191

44. 12-methyl-3-oxo-tetra-decanoyl-ACPNADP+ oxidoreductase (3OAR12M14), EC 1.1.1.100
   12-methyl-3-oxo-tetra-decanoyl-ACP + H+ + NADPH <-> 12-methyl-3-hydroxy-tetra-decanoyl-ACP + NADP+  (cytoplasm)
   Genes: ERR2221166.contigs.RAST.CDS.632 or ERR2221166.contigs.RAST.CDS.1188

45. 12-methyl-3-hydroxy-tetra-decanoyl-ACP hydro-lyase (3HAD12M14), EC 4.2.1.59
   12-methyl-3-hydroxy-tetra-decanoyl-ACP -> 12-methyl-trans-tetra-dec-2-enoyl-ACP + H2O  (cytoplasm)

46. 12-methyl-trans-tetra-dec-2-enoyl-ACPNAD+ oxidoreductase (A-specific) (EAR12M14x), EC 1.3.1.9
   12-methyl-trans-tetra-dec-2-enoyl-ACP + H+ + NADH -> 12-methyl-tetra-decanoyl-ACP + NAD+  (cytoplasm)
   Genes: ERR2221166.contigs.RAST.CDS.1181

47. 12-methyl-tetra-decanoyl-ACPmalonyl-[acyl-carrier-protein] C-acyltransferase (decarboxylating) (3OAS12M14), EC 2.3.1.41
   12-methyl-tetra-decanoyl-ACP + H+ + Malonyl-[acyl-carrier protein] -> 14-methyl-3-oxo-hexa-decanoyl-ACP + acyl carrier protein + CO2  (cytoplasm)
   Genes: ERR2221166.contigs.RAST.CDS.1187 and ERR2221166.contigs.RAST.CDS.1191

48. 14-methyl-3-oxo-hexa-decanoyl-ACPNADP+ oxidoreductase (3OAR14M16), EC 1.1.1.100
   14-methyl-3-oxo-hexa-decanoyl-ACP + H+ + NADPH <-> 14-methyl-3-hydroxy-hexa-decanoyl-ACP + NADP+  (cytoplasm)
   Genes: ERR2221166.contigs.RAST.CDS.1188 or ERR2221166.contigs.RAST.CDS.632

49. 14-methyl-3-hydroxy-hexa-decanoyl-ACP hydro-lyase (3HAD14M16), EC 4.2.1.59
   14-methyl-3-hydroxy-hexa-decanoyl-ACP -> 14-methyl-trans-hexa-dec-2-enoyl-ACP + H2O  (cytoplasm)

50. 14-methyl-trans-hexa-dec-2-enoyl-ACPNAD+ oxidoreductase (A-specific) (EAR14M16x), EC 1.3.1.9
   14-methyl-trans-hexa-dec-2-enoyl-ACP + H+ + NADH -> 14-methyl-hexa-decanoyl-ACP + NAD+  (cytoplasm)
   Genes: ERR2221166.contigs.RAST.CDS.1181

51. 10-methyl-trans-undec-2-enoyl-ACPNAD+ oxidoreductase (A-specific) (EAR10M11x), EC 1.3.1.9
   10-methyl-trans-undec-2-enoyl-ACP + H+ + NADH -> 10-methyl-undecanoyl-ACP + NAD+  (cytoplasm)
   Genes: ERR2221166.contigs.RAST.CDS.1181

52. 10-methyl-undecanoyl-ACPmalonyl-[acyl-carrier-protein] C-acyltransferase (decarboxylating) (3OAS10M11), EC 2.3.1.41
   10-methyl-undecanoyl-ACP + H+ + Malonyl-[acyl-carrier protein] -> 12-methyl-3-oxo-tridecanoyl-ACP + acyl carrier protein + CO2  (cytoplasm)
   Genes: ERR2221166.contigs.RAST.CDS.1191 and ERR2221166.contigs.RAST.CDS.1187

53. 12-methyl-3-oxo-tridecanoyl-ACPNADP+ oxidoreductase (3OAR12M13), EC 1.1.1.100
   12-methyl-3-oxo-tridecanoyl-ACP + H+ + NADPH <-> 12-methyl-3-hydroxy-tridecanoyl-ACP + NADP+  (cytoplasm)
   Genes: ERR2221166.contigs.RAST.CDS.632 or ERR2221166.contigs.RAST.CDS.1188

54. 12-methyl-trans-tridec-2-enoyl-ACPNAD+ oxidoreductase (A-specific) (EAR12M13x), EC 1.3.1.9
   12-methyl-trans-tridec-2-enoyl-ACP + H+ + NADH -> 12-methyl-tridecanoyl-ACP + NAD+  (cytoplasm)
   Genes: ERR2221166.contigs.RAST.CDS.1181

55. 12-methyl-tridecanoyl-ACPmalonyl-[acyl-carrier-protein] C-acyltransferase (decarboxylating) (3OAS12M13), EC 2.3.1.41
   12-methyl-tridecanoyl-ACP + H+ + Malonyl-[acyl-carrier protein] -> 14-methyl-3-oxo-pentadecanoyl-ACP + acyl carrier protein + CO2  (cytoplasm)
   Genes: ERR2221166.contigs.RAST.CDS.1187 and ERR2221166.contigs.RAST.CDS.1191

56. 14-methyl-3-oxo-pentadecanoyl-ACPNADP+ oxidoreductase (3OAR14M15), EC 1.1.1.100
   14-methyl-3-oxo-pentadecanoyl-ACP + H+ + NADPH <-> 14-methyl-3-hydroxy-pentadecanoyl-ACP + NADP+  (cytoplasm)
   Genes: ERR2221166.contigs.RAST.CDS.632 or ERR2221166.contigs.RAST.CDS.1188

57. 14-methyl-trans-pentadec-2-enoyl-ACPNAD+ oxidoreductase (A-specific) (EAR14M15x), EC 1.3.1.9
   14-methyl-trans-pentadec-2-enoyl-ACP + H+ + NADH -> 14-methyl-pentadecanoyl-ACP + NAD+  (cytoplasm)
   Genes: ERR2221166.contigs.RAST.CDS.1181

58. 4-methyl-trans-pent-2-enoyl-ACPNAD+ oxidoreductase (A-specific) (EAR4M5x), EC 1.3.1.9
   4-methyl-trans-pent-2-enoyl-ACP + H+ + NADH -> 4-methyl-pentanoyl-ACP + NAD+  (cytoplasm)
   Genes: ERR2221166.contigs.RAST.CDS.1181

59. 4-methyl-pentanoyl-ACPmalonyl-[acyl-carrier-protein] C-acyltransferase (decarboxylating) (3OAS4M5), EC 2.3.1.41
   4-methyl-pentanoyl-ACP + H+ + Malonyl-[acyl-carrier protein] -> 6-methyl-3-oxo-heptanoyl-ACP + acyl carrier protein + CO2  (cytoplasm)
   Genes: ERR2221166.contigs.RAST.CDS.1191 and ERR2221166.contigs.RAST.CDS.1187

60. 6-methyl-3-oxo-heptanoyl-ACPNADP+ oxidoreductase (3OAR6M7), EC 1.1.1.100
   6-methyl-3-oxo-heptanoyl-ACP + H+ + NADPH <-> 6-methyl-3-hydroxy-heptanoyl-ACP + NADP+  (cytoplasm)
   Genes: ERR2221166.contigs.RAST.CDS.632 or ERR2221166.contigs.RAST.CDS.1188

61. 6-methyl-trans-hept-2-enoyl-ACPNAD+ oxidoreductase (A-specific) (EAR6M7x), EC 1.3.1.9
   6-methyl-trans-hept-2-enoyl-ACP + H+ + NADH -> 6-methyl-heptanoyl-ACP + NAD+  (cytoplasm)
   Genes: ERR2221166.contigs.RAST.CDS.1181

62. 6-methyl-heptanoyl-ACPmalonyl-[acyl-carrier-protein] C-acyltransferase (decarboxylating) (3OAS6M7), EC 2.3.1.41
   6-methyl-heptanoyl-ACP + H+ + Malonyl-[acyl-carrier protein] -> 8-methyl-3-oxo-nonanoyl-ACP + acyl carrier protein + CO2  (cytoplasm)
   Genes: ERR2221166.contigs.RAST.CDS.1187 and ERR2221166.contigs.RAST.CDS.1191

63. 8-methyl-3-oxo-nonanoyl-ACPNADP+ oxidoreductase (3OAR8M9), EC 1.1.1.100
   8-methyl-3-oxo-nonanoyl-ACP + H+ + NADPH <-> 8-methyl-3-hydroxy-nonanoyl-ACP + NADP+  (cytoplasm)
   Genes: ERR2221166.contigs.RAST.CDS.632 or ERR2221166.contigs.RAST.CDS.1188

64. 8-methyl-trans-non-2-enoyl-ACPNAD+ oxidoreductase (A-specific) (EAR8M9x), EC 1.3.1.9
   8-methyl-trans-non-2-enoyl-ACP + H+ + NADH -> 8-methyl-nonanoyl-ACP + NAD+  (cytoplasm)
   Genes: ERR2221166.contigs.RAST.CDS.1181

65. 8-methyl-nonanoyl-ACPmalonyl-[acyl-carrier-protein] C-acyltransferase (decarboxylating) (3OAS8M9), EC 2.3.1.41
   8-methyl-nonanoyl-ACP + H+ + Malonyl-[acyl-carrier protein] -> 10-methyl-3-oxo-undecanoyl-ACP + acyl carrier protein + CO2  (cytoplasm)
   Genes: ERR2221166.contigs.RAST.CDS.1187 and ERR2221166.contigs.RAST.CDS.1191

66. 10-methyl-3-oxo-undecanoyl-ACPNADP+ oxidoreductase (3OAR10M11), EC 1.1.1.100
   10-methyl-3-oxo-undecanoyl-ACP + H+ + NADPH <-> 10-methyl-3-hydroxy-undecanoyl-ACP + NADP+  (cytoplasm)
   Genes: ERR2221166.contigs.RAST.CDS.632 or ERR2221166.contigs.RAST.CDS.1188

67. 3-hydroxyacyl-CoA dehydrogenase (acetoacetyl-CoA) (HACD1), EC 1.1.1.35
   Acetoacetyl-CoA + H+ + NADH <-> (S)-3-hydroxybutanoyl-CoA(4-) + NAD+  (cytoplasm)
   Genes: (ERR2221166.contigs.RAST.CDS.1081 or ERR2221166.contigs.RAST.CDS.1079 or ERR2221166.contigs.RAST.CDS.1078 or ERR2221166.contigs.RAST.CDS.1368 or ERR2221166.contigs.RAST.CDS.1080) and unknown gene

68. 3-hydroxyacyl-CoA dehydrogenase (3-oxohexanoyl-CoA) (HACD2), EC 1.1.1.35
   3-Oxohexanoyl-CoA + H+ + NADH <-> (S)-3-Hydroxyhexanoyl-CoA + NAD+  (cytoplasm)
   Genes: unknown gene and (ERR2221166.contigs.RAST.CDS.1081 or ERR2221166.contigs.RAST.CDS.1079 or ERR2221166.contigs.RAST.CDS.1368 or ERR2221166.contigs.RAST.CDS.1078 or ERR2221166.contigs.RAST.CDS.1080)

69. 3-hydroxyacyl-CoA dehydrogenase (3-oxooctanoyl-CoA) (HACD3), EC 1.1.1.35
   3-Oxooctanoyl-CoA + H+ + NADH <-> (S)-3-Hydroxyoctanoyl-CoA + NAD+  (cytoplasm)
   Genes: (ERR2221166.contigs.RAST.CDS.1078 or ERR2221166.contigs.RAST.CDS.1368 or ERR2221166.contigs.RAST.CDS.1080 or ERR2221166.contigs.RAST.CDS.1081 or ERR2221166.contigs.RAST.CDS.1079) and unknown gene

70. 3-hydroxyacyl-CoA dehydrogenase (3-oxodecanoyl-CoA) (HACD4), EC 1.1.1.35
   3-Oxodecanoyl-CoA + H+ + NADH <-> (S)-3-Hydroxydecanoyl-CoA + NAD+  (cytoplasm)
   Genes: unknown gene and (ERR2221166.contigs.RAST.CDS.1079 or ERR2221166.contigs.RAST.CDS.1081 or ERR2221166.contigs.RAST.CDS.1080 or ERR2221166.contigs.RAST.CDS.1368 or ERR2221166.contigs.RAST.CDS.1078)

71. 3-hydroxyacyl-CoA dehydrogenase (3-oxododecanoyl-CoA) (HACD5), EC 1.1.1.35
   3-Oxododecanoyl-CoA + H+ + NADH <-> (S)-3-Hydroxydodecanoyl-CoA + NAD+  (cytoplasm)
   Genes: (ERR2221166.contigs.RAST.CDS.1080 or ERR2221166.contigs.RAST.CDS.1368 or ERR2221166.contigs.RAST.CDS.1078 or ERR2221166.contigs.RAST.CDS.1079 or ERR2221166.contigs.RAST.CDS.1081) and unknown gene

72. 3-hydroxyacyl-CoA dehydrogenase (3-oxotetradecanoyl-CoA) (HACD6), EC 1.1.1.35
   3-Oxotetradecanoyl-CoA + H+ + NADH <-> (S)-3-Hydroxytetradecanoyl-CoA + NAD+  (cytoplasm)
   Genes: unknown gene and (ERR2221166.contigs.RAST.CDS.1079 or ERR2221166.contigs.RAST.CDS.1081 or ERR2221166.contigs.RAST.CDS.1080 or ERR2221166.contigs.RAST.CDS.1368 or ERR2221166.contigs.RAST.CDS.1078)

73. 3-hydroxyacyl-CoA dehydrogenase (3-oxohexadecanoyl-CoA) (HACD7), EC 1.1.1.35
   3-oxopalmitoyl-CoA(4-) + H+ + NADH <-> (S)-3-Hydroxyhexadecanoyl-CoA + NAD+  (cytoplasm)
   Genes: unknown gene and (ERR2221166.contigs.RAST.CDS.1081 or ERR2221166.contigs.RAST.CDS.1079 or ERR2221166.contigs.RAST.CDS.1078 or ERR2221166.contigs.RAST.CDS.1368 or ERR2221166.contigs.RAST.CDS.1080)

74. 3-hydroxyacyl-CoA dehydrogenase (2-Methylacetoacetyl-CoA) (HACD9), EC 1.1.1.35
   (2S,3S)-3-hydroxy-2-methylbutanoyl-CoA(4-) + NAD+ <-> 2-methylacetoacetyl-CoA(4-) + H+ + NADH  (cytoplasm)
   Genes: (ERR2221166.contigs.RAST.CDS.1079 or ERR2221166.contigs.RAST.CDS.1081 or ERR2221166.contigs.RAST.CDS.1080 or ERR2221166.contigs.RAST.CDS.1368 or ERR2221166.contigs.RAST.CDS.1078) and unknown gene

75. 3-hydroxyadipyl-CoA dehydrogenase (NADH) (HADPCOADH3), EC 1.1.1.35
   (3S)-3-Hydroxyadipyl-CoA + NAD+ -> H+ + NADH + 3-Oxoadipyl-CoA  (cytoplasm)
   Genes: (ERR2221166.contigs.RAST.CDS.1078 or ERR2221166.contigs.RAST.CDS.1368 or ERR2221166.contigs.RAST.CDS.1080 or ERR2221166.contigs.RAST.CDS.1081 or ERR2221166.contigs.RAST.CDS.1079) and unknown gene

76. beta-ketoacyl-ACP synthase (KAS14), EC 2.3.1.41
   Acetyl-ACP + H+ + Malonyl-[acyl-carrier protein] -> acyl carrier protein + Acetoacetyl-ACP + CO2  (cytoplasm)
   Genes: ERR2221166.contigs.RAST.CDS.1191 and ERR2221166.contigs.RAST.CDS.1187

77. 3-oxoacyl-[acyl-carrier-protein] reductase (n-C4:0) (3OAR40), EC 1.1.1.100
   Acetoacetyl-ACP + H+ + NADPH <-> (3R)-3-Hydroxyacyl-[acyl-carrier protein] + NADP+  (cytoplasm)
   Genes: ERR2221166.contigs.RAST.CDS.1188 or ERR2221166.contigs.RAST.CDS.632

78. 3-hydroxyacyl-[acyl-carrier-protein] dehydratase (n-C4:0) (3HAD40), EC 4.2.1.59
   (3R)-3-Hydroxyacyl-[acyl-carrier protein] -> But-2-enoyl-[acyl-carrier protein] + H2O  (cytoplasm)

79. enoyl-[acyl-carrier-protein] reductase (NADH) (n-C4:0) (EAR40x), EC 1.3.1.9
   But-2-enoyl-[acyl-carrier protein] + H+ + NADH -> Butyryl-ACP (n-C4:0ACP) + NAD+  (cytoplasm)
   Genes: ERR2221166.contigs.RAST.CDS.1181

80. 3-oxoacyl-[acyl-carrier-protein] synthase (n-C6:0) (3OAS60), EC 2.3.1.41
   Butyryl-ACP (n-C4:0ACP) + H+ + Malonyl-[acyl-carrier protein] -> 3-Oxohexanoyl-[acyl-carrier protein] + acyl carrier protein + CO2  (cytoplasm)
   Genes: ERR2221166.contigs.RAST.CDS.1191 and ERR2221166.contigs.RAST.CDS.1187

81. 3-oxoacyl-[acyl-carrier-protein] reductase (n-C6:0) (3OAR60), EC 1.1.1.100
   3-Oxohexanoyl-[acyl-carrier protein] + H+ + NADPH <-> (R)-3-Hydroxyhexanoyl-[acyl-carrier protein] + NADP+  (cytoplasm)
   Genes: ERR2221166.contigs.RAST.CDS.1188 or ERR2221166.contigs.RAST.CDS.632

82. 3-hydroxyacyl-[acyl-carrier-protein] dehydratase (n-C6:0) (3HAD60), EC 4.2.1.59
   (R)-3-Hydroxyhexanoyl-[acyl-carrier protein] -> H2O + trans-Hex-2-enoyl-[acyl-carrier protein]  (cytoplasm)

83. enoyl-[acyl-carrier-protein] reductase (NADH) (n-C6:0) (EAR60x), EC 1.3.1.9
   H+ + NADH + trans-Hex-2-enoyl-[acyl-carrier protein] -> Hexanoyl-ACP (n-C6:0ACP) + NAD+  (cytoplasm)
   Genes: ERR2221166.contigs.RAST.CDS.1181

84. 3-oxoacyl-[acyl-carrier-protein] synthase (n-C8:0) (3OAS80), EC 2.3.1.41
   H+ + Hexanoyl-ACP (n-C6:0ACP) + Malonyl-[acyl-carrier protein] -> 3-Oxooctanoyl-[acyl-carrier protein] + acyl carrier protein + CO2  (cytoplasm)
   Genes: ERR2221166.contigs.RAST.CDS.1187 and ERR2221166.contigs.RAST.CDS.1191

85. 3-oxoacyl-[acyl-carrier-protein] reductase (n-C8:0) (3OAR80), EC 1.1.1.100
   3-Oxooctanoyl-[acyl-carrier protein] + H+ + NADPH <-> (R)-3-Hydroxyoctanoyl-[acyl-carrier protein] + NADP+  (cytoplasm)
   Genes: ERR2221166.contigs.RAST.CDS.632 or ERR2221166.contigs.RAST.CDS.1188

86. 3-hydroxyacyl-[acyl-carrier-protein] dehydratase (n-C8:0) (3HAD80), EC 4.2.1.59
   (R)-3-Hydroxyoctanoyl-[acyl-carrier protein] -> H2O + trans-Oct-2-enoyl-[acyl-carrier protein]  (cytoplasm)

87. enoyl-[acyl-carrier-protein] reductase (NADH) (n-C8:0) (EAR80x), EC 1.3.1.9
   H+ + NADH + trans-Oct-2-enoyl-[acyl-carrier protein] -> NAD+ + Octanoyl-ACP (n-C8:0ACP)  (cytoplasm)
   Genes: ERR2221166.contigs.RAST.CDS.1181

88. 3-oxoacyl-[acyl-carrier-protein] synthase (n-C10:0) (3OAS100), EC 2.3.1.41
   H+ + Malonyl-[acyl-carrier protein] + Octanoyl-ACP (n-C8:0ACP) -> 3-Oxodecanoyl-[acyl-carrier protein] + acyl carrier protein + CO2  (cytoplasm)
   Genes: ERR2221166.contigs.RAST.CDS.1187 and ERR2221166.contigs.RAST.CDS.1191

89. 3-oxoacyl-[acyl-carrier-protein] reductase (n-C10:0) (3OAR100), EC 1.1.1.100
   3-Oxodecanoyl-[acyl-carrier protein] + H+ + NADPH <-> (R)-3-Hydroxydecanoyl-[acyl-carrier protein] + NADP+  (cytoplasm)
   Genes: ERR2221166.contigs.RAST.CDS.632 or ERR2221166.contigs.RAST.CDS.1188

90. 3-hydroxyacyl-[acyl-carrier-protein] dehydratase (n-C10:0) (3HAD100), EC 4.2.1.59
   (R)-3-Hydroxydecanoyl-[acyl-carrier protein] -> H2O + trans-Dec-2-enoyl-[acyl-carrier protein]  (cytoplasm)

91. enoyl-[acyl-carrier-protein] reductase (NADH) (n-C10:0) (EAR100x), EC 1.3.1.9
   H+ + NADH + trans-Dec-2-enoyl-[acyl-carrier protein] -> Decanoyl-ACP (n-C10:0ACP) + NAD+  (cytoplasm)
   Genes: ERR2221166.contigs.RAST.CDS.1181

92. 3-oxoacyl-[acyl-carrier-protein] synthase (n-C12:0) (3OAS120), EC 2.3.1.41
   Decanoyl-ACP (n-C10:0ACP) + H+ + Malonyl-[acyl-carrier protein] -> 3-Oxododecanoyl-[acyl-carrier protein] + acyl carrier protein + CO2  (cytoplasm)
   Genes: ERR2221166.contigs.RAST.CDS.1187 and ERR2221166.contigs.RAST.CDS.1191

93. 3-oxoacyl-[acyl-carrier-protein] reductase (n-C12:0) (3OAR120), EC 1.1.1.100
   3-Oxododecanoyl-[acyl-carrier protein] + H+ + NADPH <-> (R)-3-Hydroxydodecanoyl-[acyl-carrier protein] + NADP+  (cytoplasm)
   Genes: ERR2221166.contigs.RAST.CDS.1188 or ERR2221166.contigs.RAST.CDS.632

94. 3-hydroxyacyl-[acyl-carrier-protein] dehydratase (n-C12:0) (3HAD120), EC 4.2.1.59
   (R)-3-Hydroxydodecanoyl-[acyl-carrier protein] -> H2O + trans-Dodec-2-enoyl-[acyl-carrier protein]  (cytoplasm)

95. enoyl-[acyl-carrier-protein] reductase (NADH) (n-C12:0) (EAR120x), EC 1.3.1.9
   H+ + NADH + trans-Dodec-2-enoyl-[acyl-carrier protein] -> Dodecanoyl-ACP (n-C12:0ACP) + NAD+  (cytoplasm)
   Genes: ERR2221166.contigs.RAST.CDS.1181

96. 3-oxoacyl-[acyl-carrier-protein] synthase (n-C14:0) (3OAS140), EC 2.3.1.41
   Dodecanoyl-ACP (n-C12:0ACP) + H+ + Malonyl-[acyl-carrier protein] -> 3-Oxotetradecanoyl-[acyl-carrier protein] + acyl carrier protein + CO2  (cytoplasm)
   Genes: ERR2221166.contigs.RAST.CDS.1191 and ERR2221166.contigs.RAST.CDS.1187

97. 3-oxoacyl-[acyl-carrier-protein] reductase (n-C14:0) (3OAR140), EC 1.1.1.100
   3-Oxotetradecanoyl-[acyl-carrier protein] + H+ + NADPH <-> (R)-3-Hydroxytetradecanoyl-[acyl-carrier protein] + NADP+  (cytoplasm)
   Genes: ERR2221166.contigs.RAST.CDS.1188 or ERR2221166.contigs.RAST.CDS.632

98. 3-hydroxyacyl-[acyl-carrier-protein] dehydratase (n-C14:0) (3HAD140), EC 4.2.1.59
   (R)-3-Hydroxytetradecanoyl-[acyl-carrier protein] -> H2O + trans-Tetradec-2-enoyl-[acyl-carrier protein]  (cytoplasm)

99. enoyl-[acyl-carrier-protein] reductase (NADH) (n-C14:0) (EAR140x), EC 1.3.1.9
   H+ + NADH + trans-Tetradec-2-enoyl-[acyl-carrier protein] -> Myristoyl-ACP (n-C14:0ACP) + NAD+  (cytoplasm)
   Genes: ERR2221166.contigs.RAST.CDS.1181

100. 3-oxoacyl-[acyl-carrier-protein] synthase (n-C16:0) (3OAS160), EC 2.3.1.41
   H+ + Malonyl-[acyl-carrier protein] + Myristoyl-ACP (n-C14:0ACP) -> 3-Oxohexadecanoyl-[acyl-carrier protein] + acyl carrier protein + CO2  (cytoplasm)
   Genes: ERR2221166.contigs.RAST.CDS.1187 and ERR2221166.contigs.RAST.CDS.1191

101. 3-oxoacyl-[acyl-carrier-protein] reductase (n-C16:0) (3OAR160), EC 1.1.1.100
   3-Oxohexadecanoyl-[acyl-carrier protein] + H+ + NADPH <-> R-3-hydroxypalmitoyl-[acyl-carrier protein] + NADP+  (cytoplasm)
   Genes: ERR2221166.contigs.RAST.CDS.1188 or ERR2221166.contigs.RAST.CDS.632

102. 3-hydroxyacyl-[acyl-carrier-protein] dehydratase (n-C16:0) (3HAD160), EC 4.2.1.59
   R-3-hydroxypalmitoyl-[acyl-carrier protein] -> H2O + trans-Hexadec-2-enoyl-[acyl-carrier protein]  (cytoplasm)

103. enoyl-[acyl-carrier-protein] reductase (NADH) (n-C16:0) (EAR160x), EC 1.3.1.9
   H+ + NADH + trans-Hexadec-2-enoyl-[acyl-carrier protein] -> NAD+ + Palmitoyl-ACP (n-C16:0ACP)  (cytoplasm)
   Genes: ERR2221166.contigs.RAST.CDS.1181

104. 3-oxoacyl-[acyl-carrier-protein] synthase (n-C18:0) (3OAS180), EC 2.3.1.41
   H+ + Malonyl-[acyl-carrier protein] + Palmitoyl-ACP (n-C16:0ACP) -> 3-Oxooctadecanoyl-[acyl-carrier protein] + acyl carrier protein + CO2  (cytoplasm)
   Genes: ERR2221166.contigs.RAST.CDS.1191 and ERR2221166.contigs.RAST.CDS.1187

105. 3-oxoacyl-[acyl-carrier-protein] reductase (n-C18:0) (3OAR180), EC 1.1.1.100
   3-Oxooctadecanoyl-[acyl-carrier protein] + H+ + NADPH <-> (R)-3-Hydroxyoctadecanoyl-[acyl-carrier protein] + NADP+  (cytoplasm)
   Genes: ERR2221166.contigs.RAST.CDS.1188 or ERR2221166.contigs.RAST.CDS.632

106. 3-hydroxyacyl-[acyl-carrier-protein] dehydratase (n-C18:0) (3HAD180), EC 4.2.1.59
   (R)-3-Hydroxyoctadecanoyl-[acyl-carrier protein] -> H2O + trans-octadec-2-enoyl-[acyl-carrier protein]  (cytoplasm)

107. enoyl-[acyl-carrier-protein] reductase (NADH) (n-C18:0) (EAR180x), EC 1.3.1.9
   H+ + NADH + trans-octadec-2-enoyl-[acyl-carrier protein] -> NAD+ + Octadecanoyl-ACP (n-C18:0ACP)  (cytoplasm)
   Genes: ERR2221166.contigs.RAST.CDS.1181

Genes: ERR2221166.contigs.RAST.CDS.632, ERR2221166.contigs.RAST.CDS.1188, ERR2221166.contigs.RAST.CDS.1187, ERR2221166.contigs.RAST.CDS.1191, ERR2221166.contigs.RAST.CDS.1181, ERR2221166.contigs.RAST.CDS.1081, ERR2221166.contigs.RAST.CDS.1079, ERR2221166.contigs.RAST.CDS.1078, ERR2221166.contigs.RAST.CDS.1368, ERR2221166.contigs.RAST.CDS.1080